Organism: Legionella drancourtii LLAP12. Proteins placed by automatic annotation (unreviewed entries).

Member: preQ1 synthase (EC 1.7.1.13). Genes: queF (LDG_5282, G9EJC3)
  7-aminomethyl-7-carbaguanine + 2 NADP(+) = 7-cyano-7-carbaguanine + 2 NADPH + 3 H(+) [RHEA:13409]
Member: S-adenosylmethionine:tRNA ribosyltransferase-isomerase (EC 2.4.99.17). Genes: queA (LDG_6396, G9EMD0)
  7-aminomethyl-7-carbaguanosine(34) in tRNA + S-adenosyl-L-methionine = epoxyqueuosine(34) in tRNA + adenine + L-methionine + 2 H(+) [RHEA:32155]
Member: epoxyqueuosine reductase (EC 1.17.99.6). Genes: LDG_8265 (G9ESJ0)
  epoxyqueuosine(34) in tRNA + AH2 = queuosine(34) in tRNA + A + H2O [RHEA:32159]

Pathway: tRNA-queuosine biosynthesis (trna modification) in Legionella drancourtii LLAP12.
